Organism: Treponema saccharophilum DSM 2985. Proteins placed by automatic annotation (unreviewed entries).

Other members. Genes: TresaDRAFT_2253 (H7EI79)

Pathway: tetrahydrofolate biosynthesis (cofactor biosynthesis) in Treponema saccharophilum DSM 2985.
